A KEGG organism pathway
Organism: Pectobacterium parmentieri RNS 08-42-1A (Prokaryotes > Bacteria > Enterobacteria > Pectobacterium)
Projected from a reference pathway through KEGG orthologs, so not all of it need apply to this organism.

Interactions and regulation (reference wiring, genes placed by orthology):
Key: -> activation, -| inhibition, => induced expression, =| repressed expression, --- binding, -+- dissociation, ..> indirect effect, -/- lost interaction, ... state change.
A8F97_08575 [ompF] -> beta-Lactam antibiotics
beta-Lactam antibiotics -| A8F97_21145 [mrcA]; A8F97_02900 [mrdA]; A8F97_22575 [ftsI]; the complex of A8F97_02440 [acrB] + A8F97_02445 [acrA]/A8F97_15540 [acrA] + A8F97_16760 [tolC]
beta-Lactam antibiotics -> A8F97_02310 [ampG]; oppB group (oppB, A8F97_05675 [oppA], A8F97_07200 [oppA], A8F97_07205 [oppA], A8F97_05410 [oppA], A8F97_07190 [oppC], A8F97_07185 [oppD], A8F97_07180 [oppF]) (indirect effect)
oppB group -> A8F97_04670 [nagZ]/A8F97_20785 [nagZ] (indirect effect)
A8F97_02310 [ampG] -> A8F97_04670 [nagZ]/A8F97_20785 [nagZ] (indirect effect)

Genes:
A8F97_08575: porin [K09476]
A8F97_02310: muropeptide transporter AmpG [K08218]
A8F97_04670: beta-N-acetylhexosaminidase [K01207; EC 3.2.1.52]
A8F97_20785: glycosyl hydrolase family 3 [K01207; EC 3.2.1.52]
A8F97_05675: oligopeptide ABC transporter substrate-binding protein OppA [K15580]
A8F97_07200: oligopeptide ABC transporter substrate-binding protein OppA [K15580]
A8F97_07205: oligopeptide ABC transporter substrate-binding protein OppA [K15580]
A8F97_05410: oligopeptide ABC transporter substrate-binding protein OppA [K15580]
oppB (A8F97_07195): oligopeptide transporter permease [K15581]
A8F97_07190: peptide ABC transporter permease [K15582]
A8F97_07185: oligopeptide ABC transporter ATP-binding protein OppD [K15583]
A8F97_07180: oligopeptide ABC transporter ATP-binding protein OppF [K10823]
A8F97_00660: RNA ligase RtcB family protein [K18148]
A8F97_02445: efflux transporter periplasmic adaptor subunit [K03585]
A8F97_15540: efflux transporter periplasmic adaptor subunit [K03585]
A8F97_02440: aminoglycoside/multidrug transporter permease [K18138]
A8F97_16760: outer membrane channel protein TolC [K12340]
A8F97_21145: carboxypeptidase/penicillin-binding protein 1A [K05366; EC 2.4.99.28, 3.4.16.4]
A8F97_02900: penicillin-binding protein 2 [K05515; EC 3.4.16.4]
A8F97_22575: peptidoglycan glycosyltransferase FtsI [K03587; EC 3.4.16.4]

The pathway described above: beta-Lactam resistance - Pectobacterium parmentieri RNS 08-42-1A
KEGG pathway ppar01501
Class: Human Diseases > Drug resistance: antimicrobial

The beta-lactam antibiotics are the most widely used group of antibiotics, which exert their effect by interfering with the structural crosslinking of peptidoglycans in bacterial cell walls. Over the past decades, a rapid increase in the number of beta-lactam-resistant clinical isolates is observed. Bacterial resistance to beta-lactam antibiotics can be achieved by any of the following strategies: producing inactivating enzymes called beta-lactamases, altering the beta-lactam targets of penicillin-binding proteins (PBPs), reducing transport of beta-lactams into the periplasmic space via changes in porins, and using the mechanisms for exclusion of beta-lactams by way of efflux pumps. Resistance may result from intrinsic properties of organisms, through gene mutations, and through plasmid- and transposon-specified genes.
